# Solute transport > channels > VIC superfamily

Organism: Cucumis sativus L.
Source: MapMan bin assignment (PLAZA 5.0)

Solute transport > channels > VIC superfamily > voltage-gated calcium cation channel (TPC) (1):
- CsaV3_7G004450

Solute transport > channels > VIC superfamily > voltage-gated potassium cation channel (AKT/SKOR/GORK) (6):
- CsaV3_3G046580
- CsaV3_3G046820
- CsaV3_1G032620
- CsaV3_1G029650
- CsaV3_3G019160
- CsaV3_5G023870

Solute transport > channels > VIC superfamily > voltage-gated potassium cation channel (TPK/KCO) (3):
CsaV3_6G051480, CsaV3_7G015050, CsaV3_1G015510

Solute transport > channels > VIC superfamily > cyclic nucleotide-gated cation channel (CNGC) (18):
- CsaV3_3G028050
- CsaV3_1G005040
- CsaV3_1G029500
- CsaV3_2G007530
- CsaV3_3G047190
- CsaV3_3G041910
- CsaV3_3G028070
- CsaV3_3G008110
- CsaV3_3G028080
- CsaV3_3G005930
- CsaV3_3G028090
- CsaV3_1G001610
- CsaV3_6G014000
- CsaV3_5G000590
- CsaV3_3G042240
- CsaV3_6G039590
- CsaV3_6G039580
- CsaV3_5G038390

Solute transport > channels > VIC superfamily > cation channel (DMI1) (4):
CsaV3_3G012690 CsaV3_5G029810 CsaV3_5G030100 CsaV3_5G030110

Identifier: 24.3.2
Parent bin: Solute transport > channels
Child terms with annotated genes: Solute transport > channels > VIC superfamily > voltage-gated calcium cation channel (TPC) (1); Solute transport > channels > VIC superfamily > voltage-gated potassium cation channel (AKT/SKOR/GORK) (6); Solute transport > channels > VIC superfamily > voltage-gated potassium cation channel (TPK/KCO) (3); Solute transport > channels > VIC superfamily > cyclic nucleotide-gated cation channel (CNGC) (18); Solute transport > channels > VIC superfamily > cation channel (DMI1) (4)
